polyphosphate metabolism

Organism: Bifidobacterium breve 689b
Source: Bifidobacterium_breve_689b_PGDB PathoLogic 1.0 (computationally predicted pathway/genome database)

Identifier: PWY-8138
Pathway class: Phosphorus Compound Metabolism
Evidence: computational

Steps:
1. long chain polyphosphate + H2O => long chain polyphosphate + phosphate (EC 3.6.1.11; EXOPOLYPHOSPHATASE-RXN)
   enzyme: Exopolyphosphatase, encoded by ppx (KFKCNJGC_01509)
   follows step 2
2. ATP + long chain polyphosphate <=> ADP + long chain polyphosphate (EC 2.7.4.1; POLYPHOSPHATE-KINASE-RXN)
   enzyme: Polyphosphate kinase, encoded by ppk (KFKCNJGC_01840)

Genes (2): ppx, ppk
